Organism: Anhinga anhinga. Proteins placed by automatic annotation (unreviewed entries).

Other members. Genes: Nsmce2 (ANHANH_R00859, A0A851PJ19), Pias1 (ANHANH_R10555, A0A851PRV9), Pias3 (ANHANH_R05296, A0A851QE46), Pias4 (ANHANH_R07130, A0A851QFB4)

Pathway: protein sumoylation (protein modification) in Anhinga anhinga.
